MapMan bin: RNA processing > RNA 3'-end processing > mRNA polyadenylation > Cleavage and Polyadenylation Specificity Factor (CPSF) complex
Species: Acer truncatum
Database: MapMan bin assignment (PLAZA 5.0)
Identifier: 16.3.1.2
Parent bin: RNA processing > RNA 3'-end processing > mRNA polyadenylation
Child terms with annotated genes: RNA processing > RNA 3'-end processing > mRNA polyadenylation > Cleavage and Polyadenylation Specificity Factor (CPSF) complex > component CPSF160/Yhh1 (1); RNA processing > RNA 3'-end processing > mRNA polyadenylation > Cleavage and Polyadenylation Specificity Factor (CPSF) complex > phosphatase component Ssu72 (1); RNA processing > RNA 3'-end processing > mRNA polyadenylation > Cleavage and Polyadenylation Specificity Factor (CPSF) complex > component CPSF100/Ydh1 (1); RNA processing > RNA 3'-end processing > mRNA polyadenylation > Cleavage and Polyadenylation Specificity Factor (CPSF) complex > nuclease component CPSF73-I (2); RNA processing > RNA 3'-end processing > mRNA polyadenylation > Cleavage and Polyadenylation Specificity Factor (CPSF) complex > nuclease component CPSF73-II (1); RNA processing > RNA 3'-end processing > mRNA polyadenylation > Cleavage and Polyadenylation Specificity Factor (CPSF) complex > component CPSF30/Yth1 (1); RNA processing > RNA 3'-end processing > mRNA polyadenylation > Cleavage and Polyadenylation Specificity Factor (CPSF) complex > component Fip1 (1); RNA processing > RNA 3'-end processing > mRNA polyadenylation > Cleavage and Polyadenylation Specificity Factor (CPSF) complex > component Pfs2/FY (1); RNA processing > RNA 3'-end processing > mRNA polyadenylation > Cleavage and Polyadenylation Specificity Factor (CPSF) complex > ubiquitin ligase component PQT3/MPE1 (3); RNA processing > RNA 3'-end processing > mRNA polyadenylation > Cleavage and Polyadenylation Specificity Factor (CPSF) complex > component Symplekin/Pta1 (2)

RNA processing > RNA 3'-end processing > mRNA polyadenylation > Cleavage and Polyadenylation Specificity Factor (CPSF) complex > component CPSF160/Yhh1 (1):
Atru.chr1.628

RNA processing > RNA 3'-end processing > mRNA polyadenylation > Cleavage and Polyadenylation Specificity Factor (CPSF) complex > phosphatase component Ssu72 (1):
Atru.chr9.1604

RNA processing > RNA 3'-end processing > mRNA polyadenylation > Cleavage and Polyadenylation Specificity Factor (CPSF) complex > component CPSF100/Ydh1 (1):
- Atru.chr1.430

RNA processing > RNA 3'-end processing > mRNA polyadenylation > Cleavage and Polyadenylation Specificity Factor (CPSF) complex > nuclease component CPSF73-I (2):
Atru.chr10.1555 Atru.chr10.1556

RNA processing > RNA 3'-end processing > mRNA polyadenylation > Cleavage and Polyadenylation Specificity Factor (CPSF) complex > nuclease component CPSF73-II (1):
- Atru.chr11.917

RNA processing > RNA 3'-end processing > mRNA polyadenylation > Cleavage and Polyadenylation Specificity Factor (CPSF) complex > component CPSF30/Yth1 (1):
Atru.chr10.891

RNA processing > RNA 3'-end processing > mRNA polyadenylation > Cleavage and Polyadenylation Specificity Factor (CPSF) complex > component Fip1 (1):
- Atru.chr7.134

RNA processing > RNA 3'-end processing > mRNA polyadenylation > Cleavage and Polyadenylation Specificity Factor (CPSF) complex > component Pfs2/FY (1):
- Atru.chr12.1360

RNA processing > RNA 3'-end processing > mRNA polyadenylation > Cleavage and Polyadenylation Specificity Factor (CPSF) complex > ubiquitin ligase component PQT3/MPE1 (3):
Atru.chr7.809, Atru.chr7.815, Atru.chr9.1284

RNA processing > RNA 3'-end processing > mRNA polyadenylation > Cleavage and Polyadenylation Specificity Factor (CPSF) complex > component Symplekin/Pta1 (2):
- Atru.chr13.928
- Atru.chr8.2247
